A KEGG organism pathway
Organism: Vibrio campbellii ATCC BAA-1116 (Prokaryotes > Bacteria > other Gammaproteobacteria > Vibrio)
Derived from the reference map by orthology, which does not show that the pathway is active here.

[Genes]
M892_00890: hemagglutinin [K08604; EC 3.4.24.25]
M892_23945: zinc metalloprotease VhpA [K08604; EC 3.4.24.25]
M892_01785: hypothetical protein [K10954]
M892_22825: hypothetical protein [K10954]

This pathway is Vibrio cholerae infection - Vibrio campbellii ATCC BAA-1116.
KEGG pathway vca05110
Class: Human Diseases > Infectious disease: bacterial
